Heme O biosynthesis in Sphingosinicella soli

Class: Porphyrin-containing compound metabolism. Proteins placed by automatic annotation (unreviewed entries).

Sub-pathway: heme O from protoheme
Step 1 of 1: heme o synthase (EC 2.5.1.141). Genes: ctaB (GGQ98_003110, A0A7W7F8A6)
  heme b + (2E,6E)-farnesyl diphosphate + H2O = Fe(II)-heme o + diphosphate [RHEA:28070]
